MapMan bin: Lipid metabolism > fatty acid biosynthesis > plastidial fatty acid synthase (ptFAS) system > termination of fatty acid chains > oleoyl-ACP thioesterase (FATA)
Species: Elaeis guineensis
Database: MapMan bin assignment (PLAZA 5.0)
Identifier: 5.1.4.7.1
Parent bin: Lipid metabolism > fatty acid biosynthesis > plastidial fatty acid synthase (ptFAS) system > termination of fatty acid chains

Genes assigned to this bin (2):
- p5.00_sc00078_p0041
- p5.00_sc00091_p0027
